One subsystem of Gut microbiome atlas model msp_0510, a genome-scale metabolic model of [Clostridium] glycyrrhizinilyticum (metagenomic species pangenome msp_0510): 12 reactions.
The model file names no subsystems; reactions are grouped by the subsystem or pathway that their identifiers have in BiGG, VMH, KEGG or MetaCyc, so a group may be only a fragment of its pathway.

1. rxn00735, EC 1.1.1.85
   NADH + CO2 + 2-Oxobutyrate ⇌ NAD + D-erythro-3-Methylmalate  (cytosol)

2. rxn02751
   H2O + Citraconate ⇌ D-erythro-3-Methylmalate  (cytosol)

3. 3-Carboxy-3-hydroxy-4-methylpentanoate 3-methyl-2-oxobutanoate-lyase, EC 2.3.3.13, 4.1.3.12
   H2O + Acetyl-CoA + 3-Methyl-2-oxobutanoate → CoA + H+ + 2-Isopropylmalate  (cytosol)

4. 2-Isopropylmalate hydro-lyase, EC 4.2.1.33
   2-Isopropylmalate ⇌ H2O + 2-Isopropylmaleate  (cytosol)

5. 3-Isopropylmalate hydro-lyase, EC 4.2.1.33
   3-Isopropylmalate ⇌ H2O + 2-Isopropylmaleate  (cytosol)

6. (R)-2-Methylmalate hydro-lyase, EC 4.2.1.35
   D-Citramalate ⇌ H2O + Citraconate  (cytosol)

7. 3-Isopropylmalate:NAD+ oxidoreductase, EC 1.1.1.85
   NAD + 3-Isopropylmalate ⇌ NADH + H+ + 2-isopropyl-3-oxosuccinate  (cytosol)

8. (R)-2,3-Dihydroxy-3-methylbutanoate:NADP+ oxidoreductase, EC 1.1.1.86
   NADPH + H+ + 2-Oxo-3-hydroxyisovalerate → NADP + 2,3-Dihydroxy-isovalerate  (cytosol)

9. 2-aceto-2-hydroxybutanoate synthase, EC 4.1.3.18
   Pyruvate + H+ + 2-Oxobutyrate → CO2 + 2-Aceto-2-hydroxybutanoate  (cytosol)

10. (S)-2-Aceto-2-hydroxybutanoate:NADP+ oxidoreductase (isomerizing), EC 1.1.1.86, 5.4.99.3
   2-Aceto-2-hydroxybutanoate ⇌ (R)-3-Hydroxy-3-methyl-2-oxopentanoate  (cytosol)

11. (R)-2,3-Dihydroxy-3-methylpentanoate:NADP+ oxidoreductase, EC 1.1.1.86
   NADPH + H+ + (R)-3-Hydroxy-3-methyl-2-oxopentanoate → NADP + 2,3-Dihydroxy-3-methylvalerate  (cytosol)

12. (R)-2,3-Dihydroxy-3-methylpentanoate hydro-lyase, EC 4.2.1.9
   2,3-Dihydroxy-3-methylvalerate → H2O + 3MOP  (cytosol)

Subsystem: Valine, leucine and isoleucine biosynthesis